Organism: Mus musculus
Source: Rat Genome Database disease ontology annotations
Evidence codes: ISO sequence orthology

Genes annotated directly (4):
- Bmp7 (bone morphogenetic protein 7): ISO from ClinVar
- Creld1 (cysteine-rich with EGF-like domains 1): ISO from ClinVar
- Nr2f2 (nuclear receptor subfamily 2, group F, member 2): ISO from OMIM; ISO from ClinVar PMID:10215630
- Xirp2 (xin actin-binding repeat containing 2): ISO from ClinVar PMID:25741868

Disease: Congenital Heart Defects, Multiple Types, 4
Identifier: DOID:9002809
Synonyms: CHTD4; multiple types of congenital heart defects 4
Parent terms: is a Congenital Heart Defects, Multiple Types
